EMBL GEMs Bacillus aquimaris TF 12 TF12: Pyruvate metabolism
Organism: Bacillus aquimaris TF 12 TF12
8 reactions and 6 genes.
The model file names no subsystems; reactions are grouped by the subsystem or pathway that their identifiers have in BiGG, VMH, KEGG or MetaCyc, so a group may be only a fragment of its pathway.

1. Acetate kinase (ACKr), EC 2.7.2.15
   Acetate + ATP ⇌ Acetyl phosphate + ADP  (cytosol)
   Genes: WP_082892667.1

2. Phosphotransacetylase (PTAr), EC 2.3.1.8
   Acetyl-CoA + Phosphate ⇌ Acetyl phosphate + Coenzyme A  (cytosol)
   Genes: WP_064091983.1

3. Acetyl-CoA synthetase (ACS), EC 6.2.1.1
   Acetate + ATP + Coenzyme A → Acetyl-CoA + AMP + Diphosphate  (cytosol)
   Genes: WP_064092660.1

4. Acetaldehyde dehydrogenase (acetylating) (ACALD), EC 1.2.1.10
   Acetaldehyde + Coenzyme A + Nicotinamide adenine dinucleotide ⇌ Acetyl-CoA + H+ + Nicotinamide adenine dinucleotide - reduced  (cytosol)
   Genes: WP_064092163.1

5. Aldose reductase (acetol) (ALR3)
   Acetol + H+ + Nicotinamide adenine dinucleotide phosphate - reduced → (S)-Propane-1,2-diol + Nicotinamide adenine dinucleotide phosphate  (cytosol)

6. Oxaloacetate decarboxylase (OAADC), EC 4.1.1.3
   H+ + Oxaloacetate → CO2 + Pyruvate  (cytosol)
   Genes: WP_064093808.1

7. Alcohol dehydrogenase  reverse rxn  acetaldehyde   ethanol (ALCD2ir), EC 1.1.1.71
   Acetaldehyde + H+ + Nicotinamide adenine dinucleotide - reduced → Ethanol + Nicotinamide adenine dinucleotide  (cytosol)
   Genes: WP_064092069.1

8. Alcohol dehydrogenase (ethanol) (ALCD2x), EC 1.1.1.71
   Ethanol + Nicotinamide adenine dinucleotide ⇌ Acetaldehyde + H+ + Nicotinamide adenine dinucleotide - reduced  (cytosol)
   Genes: WP_064092069.1

Genes: WP_064092163.1, WP_082892667.1, WP_064092660.1, WP_064092069.1, WP_064093808.1, WP_064091983.1